A/V-type ATP synthase in Stygiolobus azoricus FC6

Genome GCF_009729035.1 (Crenarchaeota); 7 of 8 orthologous groups present.

- NtpA, Archaeal/vacuolar-type H+-ATPase catalytic subunit A/Vma1 (COG1155; EC 7.1.2.2): D1868_RS05085 (WP_156006179.1, 593 aa)
- NtpB, Archaeal/vacuolar-type H+-ATPase subunit B/Vma2 (COG1156; EC 7.1.2.2): D1868_RS05090 (WP_156006181.1, 465 aa)
- NtpI, Archaeal/vacuolar-type H+-ATPase subunit I/STV1 (COG1269; EC 7.1.2.2): D1868_RS05070 (WP_196770280.1, 705 aa)
- NtpE, Archaeal/vacuolar-type H+-ATPase subunit E/Vma4 (COG1390; EC 7.1.2.2): D1868_RS05080 (WP_156006177.1, 190 aa)
- NtpD, Archaeal/vacuolar-type H+-ATPase subunit D/Vma8 (COG1394; EC 7.1.2.2): D1868_RS05095 (WP_156006183.1, 213 aa)
- NtpF, Archaeal/vacuolar-type H+-ATPase subunit F/Vma7 (COG1436; EC 7.1.2.2): D1868_RS05075 (WP_156006175.1, 100 aa)
- NtpC, Archaeal/vacuolar-type H+-ATPase subunit C/Vma6 (COG1527; EC 7.1.2.2): D1868_RS02570 (WP_156005234.1, 326 aa)
Not found in this genome: NtpH (COG2811)
